DNA replication in Thermosporothrix hazakensis

Class: Genetic information processing. Proteins placed by automatic annotation (unreviewed entries).

Member: ribonucleoside-diphosphate reductase (EC 1.17.4.1). Genes: EI42_05124 (A0A326U064), EI42_05125 (A0A326U924), EI42_00086 (A0A326UFY1)
  a 2'-deoxyribonucleoside 5'-diphosphate + [thioredoxin]-disulfide + H2O = a ribonucleoside 5'-diphosphate + [thioredoxin]-dithiol [RHEA:23252]
